Protein modification > phosphorylation > CMGC protein kinase superfamily > CDK protein kinase families > protein kinase (CDKE/CDK8)
Chara braunii, MapMan bin assignment (PLAZA 5.0)

Identifier: 18.4.3.1.5
Parent bin: Protein modification > phosphorylation > CMGC protein kinase superfamily > CDK protein kinase families

Genes assigned to this bin (1):
- CBR_g69736
